Carbohydrate metabolism > starch metabolism > granule initiation > initiation factor (MFP1)
Eragrostis curvula, MapMan bin assignment (PLAZA 5.0)

Identifier: 3.2.1.4
Parent bin: Carbohydrate metabolism > starch metabolism > granule initiation

Genes assigned to this bin (3):
- EJB05_33194
- EJB05_33188
- EJB05_31142
